Organism: Citrullus lanatus

Inferred computationally, by protein orthology, from the curated rice pathway; names of forms and residue numbers follow that pathway's proteins.

Steps in order:

Step 1. Branched-chain amino acid aminotransferase
2OG + L-Val → KIV + L-Glu
Compartment: cytosol
Catalysed by: branched-chain-amino-acid transaminase, branched-chain-amino-acid:2-oxoglutarate transaminase activity (EC 2.6.1.42)
Where:
  2OG = 2-oxoglutarate(2-)
  L-Val = L-valine zwitterion
  KIV = 3-methyl-2-oxobutanoate
  L-Glu = L-glutamate(1-)
  branched-chain-amino-acid transaminase = any of Cla014059, Cla022656
Follows, from another pathway: dihydroxy-acid dehydratase
Leads to: step 2

Step 2. 3-methyl-2-oxobutanoate hydroxymethyltransferase
5,10-methylene-THF + KIV + H2O → 2-dehydropantoate + THF
Compartment: cytosol
Catalysed by: Cla014963, 3-methyl-2-oxobutanoate hydroxymethyltransferase activity (EC 2.1.2.11)
Where:
  5,10-methylene-THF = (6R)-5,10-methylenetetrahydrofolic acid
  2-dehydropantoate = 2-dehydropantoic acid
  THF = (6S)-5,6,7,8-tetrahydrofolate(2-)
Leads to: step 3

Step 3. 2-dehydropantoate 2-reductase
2-dehydropantoate + NADPH + H+ → L-pantoate + NADP+
Compartment: cytosol
Catalysed by: Cla007303, 2-dehydropantoate 2-reductase activity (EC 1.1.1.169)
Where:
  L-pantoate = (R)-pantoate
Leads to: step 4

Step 4. Pantoate--beta-alanine ligase
L-pantoate + b-Ala + ATP → PanK + PPi + AMP
Compartment: cytosol
Catalysed by: Cla002726, pantoate-beta-alanine ligase activity (EC 6.3.2.1)
Where:
  b-Ala = beta-alanine zwitterion
  PanK = (R)-pantothenate
Leads on, in another pathway, to: Pantothenate kinase

Genes (5): Cla002726, Cla007303, Cla014059, Cla014963, Cla022656

Name of the pathway: Pantothenate biosynthesis II
Plant Reactome R-CLA-1119544; GO: pantothenate biosynthetic process (GO:0015940)

Part of: Cofactor biosyntheses